Pathway: Purine metabolism - Thermoanaerobacter kivui
KEGG pathway tki00230
Organism: Thermoanaerobacter kivui (Prokaryotes > Bacteria > Clostridia > Thermoanaerobacter)
Projected from a reference pathway through KEGG orthologs, so not all of it need apply to this organism.
Class: Metabolism > Nucleotide metabolism

[Guanine ribonucleotide biosynthesis, IMP => GDP,GTP (module M00050, complete in this genome)]
1) IMP => Xanthosine 5'-phosphate. IMP + NAD+ + H2O <=> Xanthosine 5'-phosphate + NADH + H+ (R01130, EC 1.1.1.205). Catalysed by IMP dehydrogenase: guaB (TKV_c05640).
2) Xanthosine 5'-phosphate => GMP. ATP + Xanthosine 5'-phosphate + Ammonia <=> AMP + Diphosphate + GMP (R01230, EC 6.3.5.2). Catalysed by GMP synthase (glutamine-hydrolysing): guaA2 (TKV_c05650). Alternatively: ATP + Xanthosine 5'-phosphate + L-Glutamine + H2O <=> AMP + Diphosphate + GMP + L-Glutamate (R01231, EC 6.3.5.2). Catalysed by GMP synthase (glutamine-hydrolysing): guaA2.
3) GMP <=> GDP. ATP + GMP <=> ADP + GDP (R00332, EC 2.7.4.8). Catalysed by guanylate kinase: gmk (TKV_c14240).
4) GDP <=> GTP. ATP + GDP <=> ADP + GTP (R00330, EC 2.7.4.6). Catalysed by nucleoside-diphosphate kinase: ndk (TKV_c07280).

[Adenine ribonucleotide biosynthesis, IMP => ADP,ATP (module M00049, complete in this genome)]
1) IMP => N6-(1,2-Dicarboxyethyl)-AMP. GTP + IMP + L-Aspartate <=> GDP + Orthophosphate + N6-(1,2-Dicarboxyethyl)-AMP (R01135, EC 6.3.4.4). Catalysed by adenylosuccinate synthase: purA (TKV_c24210).
2) N6-(1,2-Dicarboxyethyl)-AMP => AMP. N6-(1,2-Dicarboxyethyl)-AMP <=> Fumarate + AMP (R01083, EC 4.3.2.2). Catalysed by adenylosuccinate lyase: purB (TKV_c12830).
3) AMP <=> ADP. ATP + AMP <=> 2 ADP (R00127, EC 2.7.4.3). Catalysed by adenylate kinase: adk (TKV_c20370).
4) ADP <=> ATP. ATP + NDP <=> ADP + Nucleoside triphosphate (R00331, EC 2.7.4.6). Catalysed by nucleoside-diphosphate kinase: ndk.

[De novo purine biosynthesis, PRPP + glutamine => IMP (module M00048, partly present)]
1) 5-Phospho-alpha-D-ribose 1-diphosphate + L-Glutamine => 5-Phosphoribosylamine. 5-Phosphoribosylamine + Diphosphate + L-Glutamate <=> L-Glutamine + 5-Phospho-alpha-D-ribose 1-diphosphate + H2O (R01072, EC 2.4.2.14). Catalysed by amidophosphoribosyltransferase: purF (TKV_c05720).
2) 5-Phosphoribosylamine => 5'-Phosphoribosylglycinamide. ATP + 5-Phosphoribosylamine + Glycine <=> ADP + Orthophosphate + 5'-Phosphoribosylglycinamide (R04144, EC 6.3.4.13). Catalysed by phosphoribosylamine---glycine ligase: purD (TKV_c05760).
3) 5'-Phosphoribosylglycinamide => 5'-Phosphoribosyl-N-formylglycinamide. 10-Formyltetrahydrofolate + 5'-Phosphoribosylglycinamide <=> Tetrahydrofolate + 5'-Phosphoribosyl-N-formylglycinamide (R04325, EC 2.1.2.2). Catalysed by phosphoribosylglycinamide formyltransferase 1: purN (TKV_c05740).
4) 5'-Phosphoribosyl-N-formylglycinamide => 2-(Formamido)-N1-(5'-phosphoribosyl)acetamidine. ATP + 5'-Phosphoribosyl-N-formylglycinamide + L-Glutamine + H2O <=> ADP + Orthophosphate + 2-(Formamido)-N1-(5'-phosphoribosyl)acetamidine + L-Glutamate (R04463, EC 6.3.5.3). Catalysed by phosphoribosylformylglycinamidine synthase subunit PurS: purS (TKV_c05690); phosphoribosylformylglycinamidine synthase subunit PurQ / glutaminase: purQ (TKV_c05700); phosphoribosylformylglycinamidine synthase subunit PurL: purL (TKV_c05710).
5) 2-(Formamido)-N1-(5'-phosphoribosyl)acetamidine => Aminoimidazole ribotide. ATP + 2-(Formamido)-N1-(5'-phosphoribosyl)acetamidine <=> ADP + Orthophosphate + Aminoimidazole ribotide (R04208, EC 6.3.3.1). Catalysed by phosphoribosylformylglycinamidine cyclo-ligase: purM (TKV_c05730).
6) Aminoimidazole ribotide => 5-Carboxyamino-1-(5-phospho-D-ribosyl)imidazole. Reaction R07404. No gene is listed for this step.
7) 5-Carboxyamino-1-(5-phospho-D-ribosyl)imidazole <=> 1-(5-Phospho-D-ribosyl)-5-amino-4-imidazolecarboxylate (R07405, EC 5.4.99.18). Catalysed by 5-(carboxyamino)imidazole ribonucleotide mutase: purE (TKV_c05670).
8) 1-(5-Phospho-D-ribosyl)-5-amino-4-imidazolecarboxylate <=> 1-(5'-Phosphoribosyl)-5-amino-4-(N-succinocarboxamide)-imidazole. ATP + 1-(5-Phospho-D-ribosyl)-5-amino-4-imidazolecarboxylate + L-Aspartate <=> ADP + Orthophosphate + 1-(5'-Phosphoribosyl)-5-amino-4-(N-succinocarboxamide)-imidazole (R04591, EC 6.3.2.6). Catalysed by phosphoribosylaminoimidazole-succinocarboxamide synthase: purC (TKV_c05680).
9) 1-(5'-Phosphoribosyl)-5-amino-4-(N-succinocarboxamide)-imidazole <=> 1-(5'-Phosphoribosyl)-5-amino-4-imidazolecarboxamide. 1-(5'-Phosphoribosyl)-5-amino-4-(N-succinocarboxamide)-imidazole <=> Fumarate + 1-(5'-Phosphoribosyl)-5-amino-4-imidazolecarboxamide (R04559, EC 4.3.2.2). Catalysed by adenylosuccinate lyase: purB.
10) 1-(5'-Phosphoribosyl)-5-amino-4-imidazolecarboxamide => 1-(5'-Phosphoribosyl)-5-formamido-4-imidazolecarboxamide. 10-Formyltetrahydrofolate + 1-(5'-Phosphoribosyl)-5-amino-4-imidazolecarboxamide <=> Tetrahydrofolate + 1-(5'-Phosphoribosyl)-5-formamido-4-imidazolecarboxamide (R04560, EC 2.1.2.3). Catalysed by phosphoribosylaminoimidazolecarboxamide formyltransferase / IMP cyclohydrolase: purH (TKV_c05750).
11) 1-(5'-Phosphoribosyl)-5-formamido-4-imidazolecarboxamide <=> IMP. IMP + H2O <=> 1-(5'-Phosphoribosyl)-5-formamido-4-imidazolecarboxamide (R01127, EC 3.5.4.10). Catalysed by phosphoribosylaminoimidazolecarboxamide formyltransferase / IMP cyclohydrolase: purH.

[Deoxyribonucleotide biosynthesis, ADP/GDP/CDP/UDP => dATP/dGTP/dCTP/dUTP (module M00053, partly present)]
1) ADP => dADP. dADP + Thioredoxin disulfide + H2O <=> Thioredoxin + ADP (R02017, EC 1.17.4.1). Catalysed by ribonucleoside-diphosphate reductase alpha chain: TKV_c21000.
2) dADP <=> dATP. ATP + dADP <=> ADP + dATP (R01137, EC 2.7.4.6). Catalysed by nucleoside-diphosphate kinase: ndk.
3) New starting compound: GDP => dGDP. dGDP + Thioredoxin disulfide + H2O <=> GDP + Thioredoxin (R02019, EC 1.17.4.1). Catalysed by ribonucleoside-diphosphate reductase alpha chain: TKV_c21000.
4) dGDP <=> dGTP. ATP + dGDP <=> ADP + dGTP (R01857, EC 2.7.4.6). Catalysed by nucleoside-diphosphate kinase: ndk.
5) New starting compound: CDP => dCDP. dCDP + Thioredoxin disulfide + H2O <=> Thioredoxin + CDP (R02024, EC 1.17.4.1). Catalysed by ribonucleoside-diphosphate reductase alpha chain: TKV_c21000.
6) dCDP => dCTP. ATP + dCDP <=> ADP + dCTP (R02326, EC 2.7.4.6). Catalysed by nucleoside-diphosphate kinase: ndk.
7) New starting compound: UDP => dUDP. dUDP + Thioredoxin disulfide + H2O <=> Thioredoxin + UDP (R02018, EC 1.17.4.1). Catalysed by ribonucleoside-diphosphate reductase alpha chain: TKV_c21000.
8) dUDP => dUTP. ATP + dUDP <=> ADP + dUTP (R02331, EC 2.7.4.6). Catalysed by nucleoside-diphosphate kinase: ndk.

[Adenine ribonucleotide degradation, AMP => Urate (module M00958, partly present)]
1) AMP => IMP. Reaction R00181. No gene is listed for this step.
2) IMP => Inosine. IMP + H2O <=> Inosine + Orthophosphate (R01126, EC 3.1.3.5). Catalysed by 5'/3'-nucleotidase: surE (TKV_c12610); 2',3'-cyclic-nucleotide 2'-phosphodiesterase / 3'-nucleotidase / 5'-nucleotidase: TKV_c02870.
3) From the substrate of step 1: AMP => Adenosine. AMP + H2O <=> Adenosine + Orthophosphate (R00183, EC 3.1.3.5). Catalysed by 5'/3'-nucleotidase: surE; 2',3'-cyclic-nucleotide 2'-phosphodiesterase / 3'-nucleotidase / 5'-nucleotidase: TKV_c02870.
4) Adenosine => Inosine. Adenosine + H2O <=> Inosine + Ammonia (R01560, EC 3.5.4.4). Catalysed by purine-nucleoside/S-methyl-5'-thioadenosine phosphorylase / adenosine deaminase: TKV_c01790.
5) Inosine <=> Hypoxanthine. Inosine + Orthophosphate <=> Hypoxanthine + alpha-D-Ribose 1-phosphate (R01863, EC 2.4.2.1). Catalysed by purine-nucleoside phosphorylase: deoD (TKV_c16190); purine-nucleoside/S-methyl-5'-thioadenosine phosphorylase / adenosine deaminase: TKV_c01790.
6) Hypoxanthine => Xanthine. Reaction R01768 or R01769. No gene is listed for this step.
7) Xanthine => Urate. Reaction R02103 or R02107. No gene is listed for this step.

[Guanine ribonucleotide degradation, GMP => Urate (module M00959, partly present)]
1) GMP => Guanosine. GMP + H2O <=> Guanosine + Orthophosphate (R01227, EC 3.1.3.5). Catalysed by 5'/3'-nucleotidase: surE; 2',3'-cyclic-nucleotide 2'-phosphodiesterase / 3'-nucleotidase / 5'-nucleotidase: TKV_c02870.
2) Guanosine <=> Guanine. Guanosine + Orthophosphate <=> Guanine + alpha-D-Ribose 1-phosphate (R02147, EC 2.4.2.1). Catalysed by purine-nucleoside phosphorylase: deoD; purine-nucleoside/S-methyl-5'-thioadenosine phosphorylase / adenosine deaminase: TKV_c01790.
3) Guanine => Xanthine. Reaction R01676. No gene is listed for this step.
4) Xanthine => Urate. Reaction R02103 or R02107. No gene is listed for this step.

[Further reactions]
D-Ribose 5-phosphate => 5-Phospho-alpha-D-ribose 1-diphosphate. ATP + D-Ribose 5-phosphate <=> AMP + 5-Phospho-alpha-D-ribose 1-diphosphate (R01049, EC 2.7.6.1). Catalysed by ribose-phosphate pyrophosphokinase: prs (TKV_c23040).
1-(5'-Phosphoribosyl)-5-amino-4-imidazolecarboxamide <=> 5-Amino-4-imidazolecarboxyamide. 1-(5'-Phosphoribosyl)-5-amino-4-imidazolecarboxamide + Diphosphate <=> 5-Amino-4-imidazolecarboxyamide + 5-Phospho-alpha-D-ribose 1-diphosphate (R04378, EC 2.4.2.7). Catalysed by adenine phosphoribosyltransferase: apt (TKV_c11450).
Hypoxanthine => IMP. IMP + Diphosphate <=> Hypoxanthine + 5-Phospho-alpha-D-ribose 1-diphosphate (R01132, EC 2.4.2.8). Catalysed by hypoxanthine phosphoribosyltransferase: hpt (TKV_c21320).
Adenine <=> Deoxyadenosine. Deoxyadenosine + Orthophosphate <=> Adenine + 2-Deoxy-D-ribose 1-phosphate (R02557, EC 2.4.2.1). Catalysed by purine-nucleoside phosphorylase: deoD.
dAMP <=> dADP. ATP + dAMP <=> ADP + dADP (R01547, EC 2.7.4.3). Catalysed by adenylate kinase: adk.
dAMP <=> Deoxyadenosine. dAMP + H2O <=> Deoxyadenosine + Orthophosphate (R02088, EC 3.1.3.5). Catalysed by 5'/3'-nucleotidase: surE; 2',3'-cyclic-nucleotide 2'-phosphodiesterase / 3'-nucleotidase / 5'-nucleotidase: TKV_c02870.
Deoxyinosine <=> Hypoxanthine. Deoxyinosine + Orthophosphate <=> Hypoxanthine + 2-Deoxy-D-ribose 1-phosphate (R02748, EC 2.4.2.1). Catalysed by purine-nucleoside phosphorylase: deoD.
AMP <=> Adenine. AMP + Diphosphate <=> Adenine + 5-Phospho-alpha-D-ribose 1-diphosphate (R00190, EC 2.4.2.7). Catalysed by adenine phosphoribosyltransferase: apt.
Adenosine <=> Adenine. Adenosine + Orthophosphate <=> Adenine + alpha-D-Ribose 1-phosphate (R01561, EC 2.4.2.1). Catalysed by purine-nucleoside phosphorylase: deoD; purine-nucleoside/S-methyl-5'-thioadenosine phosphorylase / adenosine deaminase: TKV_c01790.
Xanthine => Xanthosine 5'-phosphate. Xanthosine 5'-phosphate + Diphosphate <=> Xanthine + 5-Phospho-alpha-D-ribose 1-diphosphate (R02142, EC 2.4.2.8). Catalysed by hypoxanthine phosphoribosyltransferase: hpt.
Xanthosine 5'-phosphate => Xanthosine. Xanthosine 5'-phosphate + H2O <=> Xanthosine + Orthophosphate (R02719, EC 3.1.3.5). Catalysed by 5'/3'-nucleotidase: surE; 2',3'-cyclic-nucleotide 2'-phosphodiesterase / 3'-nucleotidase / 5'-nucleotidase: TKV_c02870.
Xanthosine <=> Xanthine. Xanthosine + Orthophosphate <=> Xanthine + alpha-D-Ribose 1-phosphate (R02297, EC 2.4.2.1). Catalysed by purine-nucleoside phosphorylase: deoD.
Carbamoyl phosphate => HCO3- + Ammonia. ATP + Ammonia + HCO3- <=> ADP + Carbamoyl phosphate + H2O (R00150, EC 2.7.2.2). Catalysed by carbamate kinase: cpkA (TKV_c05320).
ATP => dATP. ATP + Formate <=> dATP + CO2 + H2O (R11634, EC 1.1.98.6). Catalysed by ribonucleoside-triphosphate reductase (formate): TKV_c17300.
Guanine => GMP. GMP + Diphosphate <=> Guanine + 5-Phospho-alpha-D-ribose 1-diphosphate (R01229, EC 2.4.2.8). Catalysed by hypoxanthine phosphoribosyltransferase: hpt.
dGTP => dGMP. dGTP + H2O <=> dGMP + Diphosphate (R01855, EC 3.6.1.-). Catalysed by XTP/dITP diphosphohydrolase: TKV_c06060.
dGMP <=> Deoxyguanosine. dGMP + H2O <=> Deoxyguanosine + Orthophosphate (R01968, EC 3.1.3.5). Catalysed by 5'/3'-nucleotidase: surE; 2',3'-cyclic-nucleotide 2'-phosphodiesterase / 3'-nucleotidase / 5'-nucleotidase: TKV_c02870.
dGMP <=> dGDP. ATP + dGMP <=> ADP + dGDP (R02090, EC 2.7.4.8). Catalysed by guanylate kinase: gmk.
N6-Succino-2-amino-2'-deoxyadenylate => dZMP. N6-Succino-2-amino-2'-deoxyadenylate <=> dZMP + Fumarate (R12851, EC 4.3.2.2). Catalysed by adenylosuccinate lyase: purB.
dZMP => dZDP. dZMP + ATP <=> dZDP + ADP (R12852, EC 2.7.4.8). Catalysed by guanylate kinase: gmk.
dZDP => dZTP. dZDP + ATP <=> dZTP + ADP (R12853, EC 2.7.4.6). Catalysed by nucleoside-diphosphate kinase: ndk.
Deoxyguanosine <=> Guanine. Deoxyguanosine + Orthophosphate <=> Guanine + 2-Deoxy-D-ribose 1-phosphate (R01969, EC 2.4.2.1). Catalysed by purine-nucleoside phosphorylase: deoD.
dGTP => Deoxyguanosine. dGTP + H2O <=> Deoxyguanosine + Triphosphate (R01856, EC 3.1.5.1). Catalysed by dGTPase: TKV_c16280.
GTP => Guanosine 3'-diphosphate 5'-triphosphate. ATP + GTP <=> AMP + Guanosine 3'-diphosphate 5'-triphosphate (R00429, EC 2.7.6.5). Catalysed by GTP diphosphokinase / guanosine-3',5'-bis(diphosphate) 3'-diphosphatase: relA (TKV_c11460).
Guanosine 3'-diphosphate 5'-triphosphate <=> Guanosine 3',5'-bis(diphosphate). Guanosine 3'-diphosphate 5'-triphosphate + H2O <=> Guanosine 3',5'-bis(diphosphate) + Orthophosphate (R03409, EC 3.6.1.11, 3.6.1.40). Catalysed by exopolyphosphatase / guanosine-5'-triphosphate,3'-diphosphate pyrophosphatase: aroB2 (TKV_c21850).
Guanosine 3',5'-bis(diphosphate) <=> GDP. Guanosine 3',5'-bis(diphosphate) + H2O <=> GDP + Diphosphate (R00336, EC 3.1.7.2). Catalysed by GTP diphosphokinase / guanosine-3',5'-bis(diphosphate) 3'-diphosphatase: relA.
GTP => dGTP. GTP + Formate <=> dGTP + CO2 + H2O (R11633, EC 1.1.98.6). Catalysed by ribonucleoside-triphosphate reductase (formate): TKV_c17300.
IDP <=> ITP. ATP + IDP <=> ADP + ITP (R00722, EC 2.7.4.6). Catalysed by nucleoside-diphosphate kinase: ndk.
ITP => IMP. ITP + H2O <=> IMP + Diphosphate (R00720, EC 3.6.1.66). Catalysed by XTP/dITP diphosphohydrolase: TKV_c06060.
ADP-ribose => D-Ribose 5-phosphate. ADP-ribose + H2O <=> AMP + D-Ribose 5-phosphate (R01054, EC 3.6.1.13, 3.6.1.-). Catalysed by ADP-ribose diphosphatase: nudF (TKV_c12310).
alpha-D-Ribose 1-phosphate <=> D-Ribose 5-phosphate (R01057, EC 5.4.2.2, 5.4.2.7). Catalysed by phosphopentomutase: deoB (TKV_c04460); phosphomannomutase / phosphoglucomutase: algC (TKV_c07170).
XTP => Xanthosine 5'-phosphate. XTP + H2O <=> Xanthosine 5'-phosphate + Diphosphate (R02720, EC 3.6.1.66). Catalysed by XTP/dITP diphosphohydrolase: TKV_c06060.
dIDP <=> dITP. ATP + dIDP <=> ADP + dITP (R03530, EC 2.7.4.6). Catalysed by nucleoside-diphosphate kinase: ndk.
dITP => 2'-Deoxyinosine 5'-phosphate. dITP + H2O <=> 2'-Deoxyinosine 5'-phosphate + Diphosphate (R03531, EC 3.6.1.66). Catalysed by XTP/dITP diphosphohydrolase: TKV_c06060.
2',3'-Cyclic AMP => 3'-AMP. 2',3'-Cyclic AMP + H2O <=> 3'-AMP (R03537, EC 3.1.4.16). Catalysed by 2',3'-cyclic-nucleotide 2'-phosphodiesterase / 3'-nucleotidase / 5'-nucleotidase: TKV_c02870; 2',3'-cyclic-nucleotide 2'-phosphodiesterase: TKV_c12870.
3'-AMP => Adenosine. 3'-AMP + H2O <=> Adenosine + Orthophosphate (R01562, EC 3.1.3.6). Catalysed by 5'/3'-nucleotidase: surE; 2',3'-cyclic-nucleotide 2'-phosphodiesterase / 3'-nucleotidase / 5'-nucleotidase: TKV_c02870.
2',3'-Cyclic GMP => Guanosine 3'-phosphate. 2',3'-Cyclic GMP + H2O <=> Guanosine 3'-phosphate (R05135, EC 3.1.4.16). Catalysed by 2',3'-cyclic-nucleotide 2'-phosphodiesterase / 3'-nucleotidase / 5'-nucleotidase: TKV_c02870; 2',3'-cyclic-nucleotide 2'-phosphodiesterase: TKV_c12870.
Guanosine 3'-phosphate => Guanosine. Guanosine 3'-phosphate + H2O <=> Guanosine + Orthophosphate (R02148, EC 3.1.3.6). Catalysed by 5'/3'-nucleotidase: surE; 2',3'-cyclic-nucleotide 2'-phosphodiesterase / 3'-nucleotidase / 5'-nucleotidase: TKV_c02870.

[Modules complete in this genome]
Adenine ribonucleotide biosynthesis, IMP => ADP,ATP (M00049)
Guanine ribonucleotide biosynthesis, IMP => GDP,GTP (M00050)
PRPP biosynthesis, ribose-5P => PRPP (M00005)
